Pathway: Regulation of actin cytoskeleton - Equus przewalskii (Przewalski's horse)
KEGG pathway epz04810
Organism: Equus przewalskii (Przewalski's horse) (Eukaryotes > Animals > Mammals > Perissodactyla)
The steps and any description are KEGG's general ones. This genome's genes are matched to them by orthology.
Class: Cellular Processes > Cell motility

## Interactions and regulation (reference wiring, genes placed by orthology)
- 1-Acyl-sn-glycerol 3-phosphate activates LPAR1 group (LPAR1, LPAR2, LPAR4, LPAR5).
- LPAR1 group activates GNA12/GNA13.
- GNA12/GNA13 activates ARHGEF1/ARHGEF12.
- ARHGEF1/ARHGEF12 activates RHOA.
- RHOA activates ROCK1/ROCK2 and DIAPH1/DIAPH2.
- RHOA inhibits RAC1/RAC2/RAC3.
- RAC1/RAC2/RAC3 activates IQGAP1/IQGAP3/IQGAP2, BAIAP2 and PAK1 group (PAK1, PAK2, PAK3, PAK4, PAK5, PAK6).
- RAC1/RAC2/RAC3 inhibits the complex of ABI2 + NCKAP1/NCKAP1L + CYFIP2.
- PAK1 group phosphorylates ARHGEF6/ARHGEF7 and LIMK1/LIMK2.
- PAK1 group inhibits MYLK3 group (MYLK3, MYLK, MYLK4, MYLK2) by phosphorylation.
- ARHGEF6/ARHGEF7 activates GIT1 and RAC1/RAC2/RAC3.
- ARHGEF6/ARHGEF7 inhibits ARHGEF1/ARHGEF12.
- GIT1 inhibits PXN.
- MYLK3 group phosphorylates MYL2 group (MYL2, MYL7, MYL9, MYL10, MYL11, 103559953 [MYL12], 103559954 [MYL12]).
- LIMK1/LIMK2 inhibits CFL2/CFL1 by phosphorylation.
- The complex of ABI2 + NCKAP1/NCKAP1L + CYFIP2 inhibits the complex of WASF1 + BRK1.
- The complex of WASF1 + BRK1 activates ACTR2 group (ACTR2, ACTR3B, ACTR3, ARPC1A, ARPC1B, ARPC2, ARPC3, ARPC4, ARPC5, ARPC5L).
- BAIAP2 activates WASF2.
- WASF2 activates ACTR2 group.
- ROCK1/ROCK2 activates MYL2 group.
- ROCK1/ROCK2 phosphorylates SLC9A1, PIP5K1C group (PIP5K1C, PIP5K1B, PIP5K1A, PIP4K2A, PIP4K2B, PIP4K2C, PIKFYVE) and LIMK1/LIMK2.
- ROCK1/ROCK2 inhibits PPP1CC group (PPP1CC, PPP1CB, PPP1CA, PPP1R12A, PPP1R12B, PPP1R12C) by phosphorylation.
- PIP5K1C group is linked to VCL and ACTN4/ACTN1 via 1-Phosphatidyl-D-myo-inositol 4,5-bisphosphate/1-Phosphatidyl-1D-myo-inositol 3,4-bisphosphate.
- SLC9A1 activates EZR/RDX/MSN.
- PPP1CC group inhibits MYL2 group by dephosphorylation.
- DIAPH1/DIAPH2 activates PFN3 group (PFN3, PFN4, PFN1, PFN2).
- CXCL12 activates CXCR4.
- CXCR4 activates GNA12/GNA13.
- F2 activates F2R.
- F2R activates GNA12/GNA13.
- INS activates INSRR group (INSRR, EGFR, FGFR1, FGFR2, FGFR3, FGFR4, PDGFRA, PDGFRB).
- INSRR group activates SOS1/SOS2.
- SOS1/SOS2 activates HRAS group (HRAS, KRAS, NRAS, RRAS, RRAS2, MRAS, 139085032 [KRAS]).
- HRAS group activates ARAF group (ARAF, BRAF, RAF1, MOS), PIK3CD group (PIK3CD, PIK3CB, PIK3CA, PIK3R1, PIK3R3, PIK3R2) and ARHGEF6.
- ARAF group phosphorylates MAP2K1/MAP2K2.
- MAP2K1/MAP2K2 phosphorylates MAPK3/MAPK1.
- MAPK3/MAPK1 inhibits ROCK1/ROCK2 by phosphorylation.
- ARHGEF6 activates RAC1/RAC2/RAC3.
- EGF group (EGF, FGF1, FGF2, FGF4, FGF18, FGF16, FGF3, FGF22, FGF5, FGF8, FGF7, FGF20, FGF6, FGF9, FGF10, FGF17, FGF19, FGF21, FGF23, PDGFA, PDGFB, PDGFC, PDGFD) activates INSRR group.
- FN1 activates ITGA1 group (ITGA1, ITGA2, ITGA2B, ITGA3, ITGA4, ITGA5, ITGA6, ITGA7, ITGA8, ITGA9, ITGA10, ITGA11, ITGAV, ITGAL, ITGAM, ITGAD, ITGAE, ITGB1, ITGB3, ITGB4, ITGB5, ITGB6, ITGB7, ITGB8, 103547252 [ITGAX], 103543384 [ITGB2], 103545694 [ITGB2], 103546063 [ITGB2]).
- ITGA1 group activates SRC and the complex of CRKL/CRK + BCAR1 + PTK2.
- SRC phosphorylates ARHGAP35.
- ARHGAP35 inhibits RHOA.
- The complex of CRKL/CRK + BCAR1 + PTK2 activates DOCK1.
- DOCK1 activates RAC1/RAC2/RAC3.
- Acetylcholine activates BDKRB1 group (BDKRB1, BDKRB2, CHRM1, CHRM2, CHRM3, CHRM4, CHRM5).
- BDKRB1 group activates GNG14/GNG12.
- GNG14/GNG12 activates FGD1/FGD3 and PAK1 group.
- FGD1/FGD3 activates CDC42.
- CDC42 activates PAK1 group, IQGAP1/IQGAP3/IQGAP2, DIAPH3 and WASL.
- DIAPH3 activates BAIAP2.
- BAIAP2 activates ENAH.
- WASL activates ACTR2 group.
- KNG1 activates BDKRB1 group.
- C5 group (C5, C6, C7, C8A, C8B, C9) activates AKT1/AKT3/AKT2.
- AKT1/AKT3/AKT2 activates RGCC by phosphorylation.
- RGCC activates RHOA.
- VAV1 group (VAV1, VAV3, VAV2, TIAM1) is linked to PIK3CD group via Phosphatidylinositol-3,4,5-trisphosphate.
- VAV1 group activates RAC1/RAC2/RAC3.
- APC2/APC activates SPATA13/ARHGEF4.
- SPATA13/ARHGEF4 activates RAC1/RAC2/RAC3.
- ACTB/ACTG1/139074315 [ACTB_G1] binds ACTR2 group.
- CYRIA inhibits RAC1/RAC2/RAC3.
- ACTB/ACTG1/139074315 [ACTB_G1] binds CFL2/CFL1 and PFN3 group.
- SSH1/SSH3/SSH2 dephosphorylates CFL2/CFL1.
- MYH11 group (MYH11, MYH14, MYH10, MYH9) binds ACTB/ACTG1/139074315 [ACTB_G1] and MYL2 group.
- VCL is linked to PIP5K1C group via 1-Phosphatidyl-D-myo-inositol 4,5-bisphosphate/1-Phosphatidyl-1D-myo-inositol 3,4-bisphosphate.
- PIP5K1C group inhibits GSN/SCIN.

## Genes
- PFN3 (103539970): profilin 3 [K05759]
- F2R (103540011): coagulation factor II thrombin receptor [K03914]
- AKT1 (103540249): AKT serine/threonine kinase 1 [K04456; EC 2.7.11.1]
- KNG1 (103540309): kininogen 1 [K03898]
- PIKFYVE (103540345): phosphoinositide kinase, FYVE-type zinc finger containing [K00921; EC 2.7.1.150]
- VAV1 (103540380): vav guanine nucleotide exchange factor 1 [K05730]
- MYLK3 (103540564): myosin light chain kinase 3 isoform X1 [K00907; EC 2.7.11.18]
- PXN (103540628): paxillin [K05760]
- ITGA4 (103540739): integrin alpha-4 [K06483]
- ACTN4 (103540812): alpha-actinin-4 isoform X1 [K05699]
- BDKRB1 (103541086): bradykinin receptor B1 [K03915]
- ARPC3 (103541523): actin-related protein 2/3 complex subunit 3 [K05756]
- ARHGEF6 (103541554): rho guanine nucleotide exchange factor 6 isoform X1 [K05729]
- PPP1CC (103541647): protein phosphatase 1 catalytic subunit gamma [K06269; EC 3.1.3.16]
- ACTR3B (103541825): actin-related protein 3B isoform X8 [K18584]
- FGF4 (103542556): fibroblast growth factor 4-like [K04358]
- GNG14 (103542772): guanine nucleotide-binding protein G(I)/G(S)/G(O) subunit gamma-7 [K04347]
- FGF18 (103542783): fibroblast growth factor 18 [K04358]
- FGF19 (103542877): fibroblast growth factor 19 [K22603]
- FGD1 (103542967): FYVE, RhoGEF and PH domain-containing protein 1 isoform X1 [K05720]
- PIP5K1C (103543283): phosphatidylinositol 4-phosphate 5-kinase type-1 gamma-like [K00889; EC 2.7.1.68]
- MAP2K2 (103543290): dual specificity mitogen-activated protein kinase kinase 2-like [K04369; EC 2.7.12.2]
- EGF (103543333): pro-epidermal growth factor-like [K04357]
- 103543384: integrin beta-2-like [K06464]
- FGF16 (103543606): fibroblast growth factor 16 [K04358]
- CRKL (103543614): CRK like proto-oncogene, adaptor protein [K04438]
- PIP4K2A (103543685): phosphatidylinositol-5-phosphate 4-kinase type 2 alpha [K00920; EC 2.7.1.149]
- FGD3 (103544003): FYVE, RhoGEF and PH domain-containing protein 3 isoform X1 [K05722]
- MYL2 (103544050): myosin regulatory light chain 2 [K10351]
- FGF3 (103544063): fibroblast growth factor 3 [K04358]
- SPATA13 (103544386): spermatogenesis-associated protein 13 isoform X1 [K05769]
- FGF22 (103544754): fibroblast growth factor 22 [K04358]
- APC2 (103544756): adenomatous polyposis coli protein 2 isoform X1 [K02085]
- ARAF (103545299): serine/threonine-protein kinase A-Raf [K08845; EC 2.7.11.1]
- 103545694: integrin beta-2-like [K06464]
- 103546063: integrin beta-2-like [K06464]
- IQGAP1 (103546217): ras GTPase-activating-like protein IQGAP1 isoform X1 [K16848]
- PIP5K1B (103546289): phosphatidylinositol-4-phosphate 5-kinase type 1 beta [K00889; EC 2.7.1.68]
- CFL2 (103546412): cofilin-2 isoform X2 [K05765]
- ITGB4 (103546589): integrin subunit beta 4 [K06525]
- KRAS (103546629): KRAS proto-oncogene, GTPase [K07827]
- LPAR1 (103546686): lysophosphatidic acid receptor 1 [K04289]
- ITGB6 (103546835): integrin subunit beta 6 [K06589]
- ARHGEF12 (103546845): rho guanine nucleotide exchange factor 12 isoform X2 [K07532]
- LPAR5 (103547006): lysophosphatidic acid receptor 5 [K08390]
- FGFR2 (103547114): fibroblast growth factor receptor 2 [K05093; EC 2.7.10.1]
- ACTN1 (103547163): alpha-actinin-1 isoform X1 [K05699]
- MYL11 (103547213): myosin regulatory light chain 11 [K12758]
- ITGAL (103547219): integrin subunit alpha L [K05718]
- ITGAM (103547251): integrin subunit alpha M [K06461]
- 103547252: integrin alpha-X [K06462]
- ITGAD (103547254): integrin alpha-D isoform X1 [K06594]
- MAPK3 (103547261): mitogen-activated protein kinase 3 [K04371; EC 2.7.11.24]
- PDGFC (103547315): platelet derived growth factor [K05450]
- BAIAP2 (103547333): BAR/IMD domain-containing adapter protein 2 isoform X1 [K05627]
- MYLK (103547465): myosin light chain kinase [K00907; EC 2.7.11.18]
- ITGB5 (103547475): integrin subunit beta 5 [K06588]
- CRK (103547531): CRK proto-oncogene, adaptor protein [K04438]
- CYFIP2 (103547651): cytoplasmic FMR1-interacting protein 2 isoform X3 [K05749]
- PIP5K1A (103547657): phosphatidylinositol-4-phosphate 5-kinase type 1 alpha [K00889; EC 2.7.1.68]
- PFN4 (103547830): profilin family member 4 [K05759]
- ACTB (103547895): actin, cytoplasmic 1 [K05692]
- MYLK4 (103548123): myosin light chain kinase family member 4 [K00907; EC 2.7.11.18]
- PIK3R1 (103548220): phosphoinositide-3-kinase regulatory subunit 1 [K02649]
- ARPC1A (103548324): actin-related protein 2/3 complex subunit 1A [K05757]
- ARPC1B (103548326): actin-related protein 2/3 complex subunit 1B isoform X1 [K05757]
- CHRM5 (103548530): cholinergic receptor muscarinic 5 [K04133]
- INSRR (103548849): insulin receptor-related protein [K05086; EC 2.7.10.1]
- IQGAP3 (103548855): ras GTPase-activating-like protein IQGAP3 isoform X1 [K05767]
- CXCR4 (103548930): C-X-C motif chemokine receptor 4 [K04189]
- PIK3CD (103549076): phosphatidylinositol-4,5-bisphosphate 3-kinase catalytic subunit delta [K00922; EC 2.7.1.153]
- PDGFRB (103549125): platelet derived growth factor receptor beta [K05089; EC 2.7.10.1]
- ABI2 (103549223): abl interactor 2 isoform X1 [K05751]
- GNA12 (103549418): G protein subunit alpha 12 [K04346]
- PPP1CB (103549472): protein phosphatase 1 catalytic subunit beta [K06269; EC 3.1.3.16]
- VCL (103549474): vinculin isoform X1 [K05700]
- MAP2K1 (103549630): mitogen-activated protein kinase kinase 1 [K04368; EC 2.7.12.2]
- FGF5 (103549913): fibroblast growth factor 5 [K04358]
- PPP1R12A (103549928): protein phosphatase 1 regulatory subunit 12A [K06270]
- VAV3 (103550104): vav guanine nucleotide exchange factor 3 [K05730]
- FGF1 (103550265): fibroblast growth factor 1 [K18496]
- C5 (103550423): complement C5 [K03994]
- WASF2 (103550524): actin-binding protein WASF2 [K05748]
- SLC9A1 (103550531): solute carrier family 9 member A1 [K05742]
- TIAM1 (103550555): T-cell lymphoma invasion and metastasis 1 [K05731]
- MRAS (103550584): muscle RAS oncogene homolog [K07831]
- PIK3CB (103550588): phosphatidylinositol 4,5-bisphosphate 3-kinase catalytic subunit beta isoform [K00922; EC 2.7.1.153]
- DIAPH1 (103550692): protein diaphanous homolog 1 isoform X1 [K05740]
- ITGA3 (103551055): integrin subunit alpha 3 [K06482]
- ACTG1 (103551082): actin gamma 1 [K05692]
- RAC3 (103551104): ras-related C3 botulinum toxin substrate 3 (rho family, small GTP binding protein Rac3) [K07861]
- CHRM3 (103551192): cholinergic receptor muscarinic 3 [K04131]
- ITGA2B (103551206): integrin subunit alpha 2b [K06476]
- DIAPH3 (103551341): protein diaphanous homolog 3 isoform X1 [K05745]
- FGF8 (103551394): fibroblast growth factor 8 [K04358]
- SSH1 (103551430): protein phosphatase Slingshot homolog 1 isoform X1 [K05766; EC 3.1.3.16, 3.1.3.48]
- MYL10 (103551717): myosin regulatory light chain 10 isoform X1 [K12756]
- WASF1 (103551718): actin-binding protein WASF1 isoform X1 [K05753]
- FGF7 (103551851): fibroblast growth factor 7 [K04358]
- PIK3R3 (103551868): phosphoinositide-3-kinase regulatory subunit 3 [K02649]
- ARPC5 (103552052): actin-related protein 2/3 complex subunit 5 [K05754]
- PIK3CA (103552150): phosphatidylinositol-4,5-bisphosphate 3-kinase catalytic subunit alpha [K00922; EC 2.7.1.153]
- PDGFRA (103552305): platelet derived growth factor receptor alpha [K04363; EC 2.7.10.1]
- MOS (103552510): proto-oncogene serine/threonine-protein kinase mos [K04367; EC 2.7.11.1]
- NRAS (103552675): neuroblastoma RAS viral oncogene homolog [K07828]
- ROCK1 (103552805): Rho associated coiled-coil containing protein kinase 1 [K04514; EC 2.7.11.39]
- PIP4K2B (103552965): phosphatidylinositol-5-phosphate 4-kinase type 2 beta [K00920; EC 2.7.1.149]
- BCAR1 (103553038): BCAR1, Cas family scaffolding protein [K05726]
- SOS1 (103553088): SOS Ras/Rac guanine nucleotide exchange factor 1 [K03099]
- ITGA6 (103553123): integrin subunit alpha 6 [K06485]
- NCKAP1 (103553219): nck-associated protein 1 isoform X1 [K05750]
- FGF21 (103553325): fibroblast growth factor 21 [K22429]
- RHOA (103553409): ras homolog family member [K04513]
- GNA13 (103553497): G protein subunit alpha 13 [K04639]
- PAK1 (103553799): p21 (RAC1) activated kinase 1 [K04409; EC 2.7.11.1]
- ITGA9 (103553903): integrin subunit alpha 9 [K06585]
- EZR (103554091): ezrin [K08007]
- RAF1 (103554541): Raf-1 proto-oncogene, serine/threonine kinase [K04366; EC 2.7.11.1]
- GIT1 (103554650): ARF GTPase-activating protein GIT1 isoform X1 [K05737]
- DOCK1 (103554805): dedicator of cytokinesis protein 1 isoform X1 [K13708]
- ITGA11 (103554819): integrin subunit alpha 11 [K06587]
- MYL7 (103554942): myosin regulatory light chain 2, atrial isoform isoform X2 [K12754]
- C7 (103555079): complement component C7 isoform X1 [K03996]
- C9 (103555217): complement component C9 isoform X1 [K04000]
- BRAF (103555338): B-Raf proto-oncogene, serine/threonine kinase [K04365; EC 2.7.11.1]
- AKT3 (103555421): AKT serine/threonine kinase 3 [K04456; EC 2.7.11.1]
- GSN (103555535): gelsolin isoform X1 [K05768]
- RAC1 (103555780): ras-related C3 botulinum toxin substrate 1 isoform X1 [K04392]
- CYRIA (103555840): CYFIP-related Rac1 interactor A [K27976]
- PDGFA (103555992): platelet derived growth factor subunit [K04359]
- SOS2 (103556123): SOS Ras/Rho guanine nucleotide exchange factor 2 [K03099]
- ITGA10 (103556229): integrin subunit alpha 10 [K06586]
- ENAH (103556271): enabled homolog (Drosophila) [K05746]
- ARPC5L (103556334): actin-related protein 2/3 complex subunit 5-like protein [K05754]
- RDX (103556588): radixin isoform X1 [K05762]
- FGF20 (103556855): fibroblast growth factor 20 [K04358]
- FGFR3 (103556997): fibroblast growth factor receptor 3 [K05094; EC 2.7.10.1]
- FGFR4 (103557327): fibroblast growth factor receptor 4 [K05095; EC 2.7.10.1]
- ROCK2 (103557393): Rho associated coiled-coil containing protein kinase 2 [K17388; EC 2.7.11.39]
- MYL9 (103557622): myosin light chain 9 [K12755]
- FGF6 (103557835): fibroblast growth factor 6 [K04358]
- ITGAV (103557856): integrin subunit alpha V [K06487]
- ITGA1 (103558069): integrin subunit alpha 1 [K06480]
- ITGA2 (103558080): integrin subunit alpha 2 [K06481]
- MYH11 (103558095): myosin-11 isoform X1 [K10352]
- MYH14 (103558302): myosin-14 isoform X1 [K10352]
- ITGAE (103558303): integrin alpha-E isoform X1 [K06524]
- CDC42 (103558482): cell division cycle 42 [K04393]
- PDGFD (103558709): platelet derived growth factor [K05450]
- FGF9 (103558900): fibroblast growth factor 9 [K04358]
- CHRM1 (103558955): cholinergic receptor muscarinic 1 [K04129]
- MYH10 (103559082): myosin-10 isoform X3 [K10352]
- MYLK2 (103559162): myosin light chain kinase 2 [K00907; EC 2.7.11.18]
- CFL1 (103559372): cofilin-1 isoform X1 [K05765]
- ITGB7 (103559421): integrin subunit beta 7 [K06590]
- ITGA8 (103559616): integrin alpha-8 [K06584]
- PAK5 (103559731): p21 (RAC1) activated kinase 5 [K05736; EC 2.7.11.1]
- FGF10 (103559741): fibroblast growth factor 10 [K04358]
- ITGB8 (103559760): integrin subunit beta 8 [K06591]
- PIP4K2C (103559795): phosphatidylinositol-5-phosphate 4-kinase type 2 gamma [K00920; EC 2.7.1.149]
- SSH3 (103559862): protein phosphatase Slingshot homolog 3 isoform X1 [K05766; EC 3.1.3.16, 3.1.3.48]
- PAK2 (103559943): p21 (RAC1) activated kinase 2 [K04410; EC 2.7.11.1]
- 103559953: myosin regulatory light chain 12B [K12757]
- 103559954: myosin regulatory light polypeptide 9 [K12757]
- EGFR (103560128): epidermal growth factor receptor [K04361; EC 2.7.10.1]
- PPP1CA (103560150): protein phosphatase 1 catalytic subunit alpha [K06269; EC 3.1.3.16]
- ITGA7 (103560209): integrin subunit alpha 7 [K06583]
- FGFR1 (103560266): fibroblast growth factor receptor 1 [K04362; EC 2.7.10.1]
- RGCC (103560321): regulator of cell cycle RGCC isoform X1 [K26108]
- AKT2 (103560497): AKT serine/threonine kinase 2 [K04456; EC 2.7.11.1]
- WASL (103560646): actin nucleation-promoting factor WASL [K23612]
- PFN1 (103560657): profilin 1 [K05759]
- ARHGAP35 (103560716): rho GTPase-activating protein 35 [K05732]
- ITGB3 (103560746): integrin subunit beta 3 [K06493]
- ACTR2 (103560803): actin-related protein 2 isoform X3 [K17260]
- DIAPH2 (103560830): protein diaphanous homolog 2 isoform X1 [K05741]
- SRC (103560907): SRC proto-oncogene, non-receptor tyrosine kinase [K05704; EC 2.7.10.2]
- ACTR3 (103561014): actin-related protein 3 [K18584]
- APC (103561228): APC, WNT signaling pathway regulator [K02085]
- LPAR2 (103561322): lysophosphatidic acid receptor 2 [K04291]
- CHRM2 (103561369): cholinergic receptor muscarinic 2 [K04130]
- BRK1 (103561460): protein BRICK1 [K05752]
- PIK3R2 (103561550): phosphoinositide-3-kinase regulatory subunit 2 [K02649]
- PAK6 (103561631): p21 (RAC1) activated kinase 6 [K05735; EC 2.7.11.1]
- CXCL12 (103561655): C-X-C motif chemokine ligand 12 [K10031]
- PTK2 (103561848): protein tyrosine kinase 2 [K05725; EC 2.7.10.2]
- LPAR4 (103561874): lysophosphatidic acid receptor 4 [K04275]
- SSH2 (103561896): protein phosphatase Slingshot homolog 2 isoform X1 [K05766; EC 3.1.3.16, 3.1.3.48]
- PPP1R12B (103561986): protein phosphatase 1 regulatory subunit 12B isoform X1 [K12329]
- ARHGEF4 (103562099): rho guanine nucleotide exchange factor 4 isoform X1 [K05769]
- C6 (103562165): complement component C6 [K03995]
- MAPK1 (103562408): mitogen-activated protein kinase 1 [K04371; EC 2.7.11.24]
- BDKRB2 (103562579): bradykinin receptor B2 [K03916]
- PPP1R12C (103562875): protein phosphatase 1 regulatory subunit 12C isoform X4 [K17457]
- LIMK1 (103562888): LIM domain kinase 1 isoform X1 [K05743; EC 2.7.11.1]
- FN1 (103563053): fibronectin 1 [K05717]
- ITGA5 (103563237): integrin subunit alpha 5 [K06484]
- NCKAP1L (103563244): nck-associated protein 1-like [K05750]
- PFN2 (103563312): profilin 2 [K05759]
- MYH9 (103563388): myosin-9 [K10352]
- ARHGEF1 (103563986): rho guanine nucleotide exchange factor 1 isoform X1 [K12330]
- VAV2 (103564042): vav guanine nucleotide exchange factor 2 [K05730]
- ARPC2 (103564147): actin-related protein 2/3 complex subunit 2 isoform X1 [K05758]
- C8A (103564394): complement component C8 alpha chain isoform X1 [K03997]
- C8B (103564395): complement component C8 beta chain isoform X1 [K03998]
- SCIN (103564414): scinderin isoform X1 [K05768]
- RAC2 (103564464): ras-related C3 botulinum toxin substrate 2 (rho family, small GTP binding protein Rac2) [K07860]
- GNG12 (103564847): G protein subunit gamma 12 [K04347]
- ITGB1 (103565316): integrin subunit beta 1 [K05719]
- IQGAP2 (103565401): ras GTPase-activating-like protein IQGAP2 isoform X1 [K05767]
- PDGFB (103565679): platelet derived growth factor subunit [K17386]
- ARHGEF7 (103565740): rho guanine nucleotide exchange factor 7 isoform X6 [K13710]
- LIMK2 (103565974): LIM domain kinase 2 isoform X4 [K05744; EC 2.7.11.1]
- PAK4 (103566036): p21 (RAC1) activated kinase 4 [K05734; EC 2.7.11.1]
- PAK3 (103566208): p21 (RAC1) activated kinase 3 [K05733; EC 2.7.11.1]
- CHRM4 (103566518): cholinergic receptor muscarinic 4 [K04132]
- ARPC4 (103566630): actin-related protein 2/3 complex subunit 4 [K05755]
- MSN (103566657): moesin [K05763]
- F2 (103566907): coagulation factor II, thrombin [K01313; EC 3.4.21.5]
- HRAS (103567332): HRas proto-oncogene, GTPase [K02833]
- RRAS2 (103567387): related RAS viral (r-ras) oncogene homolog 2 [K07830]
- INS (103567614): insulin [K04526]
- FGF23 (103567716): fibroblast growth factor 23 [K22428]
- FGF17 (103568034): fibroblast growth factor 17 [K04358]
- 139074315: LOW QUALITY PROTEIN: actin, cytoplasmic 2-like [K05692]
- FGF2 (139081820): fibroblast growth factor 2 [K18497]
- 139085032: GTPase KRas [K07827]
- RRAS (139085512): ras-related protein R-Ras [K07829]

## Compounds on the reference map, across all species
1-Acyl-sn-glycerol 3-phosphate; Acetylcholine; 1-Phosphatidyl-D-myo-inositol 4,5-bisphosphate; Phosphatidylinositol-3,4,5-trisphosphate; 1-Phosphatidyl-1D-myo-inositol 3,4-bisphosphate

## Related pathways
- MAPK signaling pathway; Focal adhesion; Adherens junction
